Organism: Alligator sinensis. Proteins placed by automatic annotation (unreviewed entries).

Member: NAD(P)H oxidase (H2O2-forming) (EC 1.6.3.1). Genes: LOC102372872 (A0A1U8D858)
  NADH + O2 + H(+) = H2O2 + NAD(+) [RHEA:11264]
  NADPH + O2 + H(+) = H2O2 + NADP(+) [RHEA:11260]
Member: iodide peroxidase (EC 1.11.1.8). Genes: TPO (A0A3Q0GHP1)
  2 [thyroglobulin]-3,5-diiodo-L-tyrosine + H2O2 = [thyroglobulin]-L-thyroxine + [thyroglobulin]-dehydroalanine + 2 H2O [RHEA:48964]
  [thyroglobulin]-3-iodo-L-tyrosine + iodide + H2O2 + H(+) = [thyroglobulin]-3,5-diiodo-L-tyrosine + 2 H2O [RHEA:48960]
  [thyroglobulin]-L-tyrosine + iodide + H2O2 + H(+) = [thyroglobulin]-3-iodo-L-tyrosine + 2 H2O [RHEA:48956]
  2 iodide + H2O2 + 2 H(+) = diiodine + 2 H2O [RHEA:23336]
  [thyroglobulin]-3-iodo-L-tyrosine + [thyroglobulin]-3,5-diiodo-L-tyrosine + H2O2 = [thyroglobulin]-3,3',5-triiodo-L-thyronine + [thyroglobulin]-dehydroalanine + 2 H2O [RHEA:48968]

Pathway: thyroid hormone biosynthesis (hormone biosynthesis) in Alligator sinensis.
